Organism: Glutamicibacter mishrai. Proteins placed by automatic annotation (unreviewed entries).

Sub-pathway: sn-glycerol 3-phosphate from glycerol
Step 1 of 1: glycerol kinase (EC 2.7.1.30). Genes: glpK (D3791_16460, A0A6H0SMC6)
  glycerol + ATP = sn-glycerol 3-phosphate + ADP + H(+) [RHEA:21644]

Pathway: glycerol degradation via glycerol kinase pathway (polyol metabolism) in Glutamicibacter mishrai.
